Protoporphyrin-IX biosynthesis in Helicobacter macacae MIT 99-5501

Class: Porphyrin-containing compound metabolism. Proteins placed by automatic annotation (unreviewed entries).

Sub-pathway: 5-aminolevulinate from L-glutamyl-tRNA(Glu)
Step 1 of 2: glutamyl-tRNA reductase (EC 1.2.1.70). Genes: hemA (HMPREF2086_00910, V8CAN4)
  (S)-4-amino-5-oxopentanoate + tRNA(Glu) + NADP(+) = L-glutamyl-tRNA(Glu) + NADPH + H(+) [RHEA:12344]
Step 2 of 2: glutamate-1-semialdehyde 2,1-aminomutase (EC 5.4.3.8). Genes: hemL (HMPREF2086_00231, V8CCR6)
  (S)-4-amino-5-oxopentanoate = 5-aminolevulinate [RHEA:14265]

Sub-pathway: coproporphyrinogen-III from 5-aminolevulinate
Step 1 of 4: porphobilinogen synthase (EC 4.2.1.24). Genes: HMPREF2086_00858 (V8CBL3)
  2 5-aminolevulinate = porphobilinogen + 2 H2O + H(+) [RHEA:24064]
Step 2 of 4: hydroxymethylbilane synthase (EC 2.5.1.61). Genes: hemC (HMPREF2086_00913, V8CAX8)
  4 porphobilinogen + H2O = hydroxymethylbilane + 4 NH4(+) [RHEA:13185]
Step 4 of 4: uroporphyrinogen decarboxylase (EC 4.1.1.37). Genes: hemE (HMPREF2086_00117, V8CBI8)
  uroporphyrinogen III + 4 H(+) = coproporphyrinogen III + 4 CO2 [RHEA:19865]

Sub-pathway: protoporphyrinogen-IX from coproporphyrinogen-III (AdoMet route)
Step 1 of 1: coproporphyrinogen dehydrogenase (EC 1.3.98.3). Genes: HMPREF2086_00800 (V8C9H5)
  coproporphyrinogen III + 2 S-adenosyl-L-methionine = protoporphyrinogen IX + 2 5'-deoxyadenosine + 2 L-methionine + 2 CO2 [RHEA:15425]

Sub-pathway: protoporphyrin-IX from protoporphyrinogen-IX
Step 1 of 1. Genes: HMPREF2086_01736 (V8C7F4)
  protoporphyrinogen IX + 3 A = protoporphyrin IX + 3 AH2 [RHEA:62000]
